Organism: Aneurinibacillus soli. Proteins placed by automatic annotation (unreviewed entries).

Sub-pathway: iminoaspartate from L-aspartate (oxidase route)
Step 1 of 1: L-aspartate oxidase (EC 1.4.3.16). Genes: nadB (CB4_00281, A0A0U5AW55)
  L-aspartate + O2 = iminosuccinate + H2O2 [RHEA:25876]

Sub-pathway: nicotinate D-ribonucleotide from nicotinate
Step 1 of 1: nicotinate phosphoribosyltransferase (EC 6.3.4.21). Genes: pncB2 (CB4_01309, A0A0U4NE04)
  5-phospho-alpha-D-ribose 1-diphosphate + nicotinate + ATP + H2O = nicotinate beta-D-ribonucleotide + ADP + phosphate + diphosphate [RHEA:36163]

Sub-pathway: quinolinate from iminoaspartate
Step 1 of 1: quinolinate synthase (EC 2.5.1.72). Genes: nadA (CB4_00282, A0A0U5AQU8)
  iminosuccinate + dihydroxyacetone phosphate = quinolinate + phosphate + 2 H2O + H(+) [RHEA:25888]

Sub-pathway: nicotinate D-ribonucleotide from quinolinate
Step 1 of 1: nicotinate-nucleotide diphosphorylase (carboxylating) (EC 2.4.2.19). Genes: nadC (CB4_00280, A0A0U5AZ04)
  nicotinate beta-D-ribonucleotide + CO2 + diphosphate = quinolinate + 5-phospho-alpha-D-ribose 1-diphosphate + 2 H(+) [RHEA:12733]

Sub-pathway: deamido-NAD(+) from nicotinate D-ribonucleotide
Step 1 of 1: nicotinate-nucleotide adenylyltransferase (EC 2.7.7.18). Genes: nadD (CB4_01315, A0A0U5ATR6)
  nicotinate beta-D-ribonucleotide + ATP + H(+) = deamido-NAD(+) + diphosphate [RHEA:22860]

Sub-pathway: NAD(+) from deamido-NAD(+) (ammonia route)
Step 1 of 1: NAD(+) synthase (EC 6.3.1.5). Genes: nadE (CB4_02190, A0A0U5B175)
  deamido-NAD(+) + NH4(+) + ATP = AMP + diphosphate + NAD(+) + H(+) [RHEA:21188]

Pathway: NAD(+) biosynthesis (cofactor biosynthesis) in Aneurinibacillus soli.
